Pathway: Virion - Hepatitis viruses - Helicoverpa zea (corn earworm)
KEGG pathway hze03272
Organism: Helicoverpa zea (corn earworm) (Eukaryotes > Animals > Insects > Lepidoptera)
The steps and any description are KEGG's general ones. This genome's genes are matched to them by orthology.
Class: Genetic Information Processing > Information processing in viruses

## Genes
* Egfr (124644860): epidermal growth factor receptor isoform X1 [K04361; EC 2.7.10.1]
* 124645776: lysosome-associated membrane glycoprotein 2-like [K06528]
* 124632368: venom dipeptidyl peptidase 4-like isoform X1 [K01278; EC 3.4.14.5]
* 124646153: venom dipeptidyl peptidase 4-like [K01278; EC 3.4.14.5]
* ALiX (124634429): programmed cell death 6-interacting protein isoform X1 [K12200]
* Ist1 (124630270): IST1 homolog [K19476]
* Chmp1 (124630232): charged multivesicular body protein 1b isoform X1 [K12197]
* shrb (124642295): charged multivesicular body protein 4b [K12194]
* 124644259: charged multivesicular body protein 7 [K15053]
* Vps4 (124634454): vacuolar protein sorting-associated protein 4 [K12196]
* 124631064: 23 kDa integral membrane protein-like isoform X1 [K06497]
* 124631269: leukocyte surface antigen CD53-like isoform X1 [K06497]
* 124631271: CD63 antigen-like [K06497]
* 124631272: CD63 antigen [K06497]
* 124631541: CD63 antigen-like [K06497]
* 124636354: 23 kDa integral membrane protein-like [K06497]
* 124643727: tetraspanin-9-like [K06497]
* TSG101 (124638136): tumor susceptibility gene 101 protein [K12183]
